One subsystem of EMBL GEMs Streptomyces alboflavus MDJK44, a genome-scale metabolic model of Streptomyces alboflavus MDJK44: 11 reactions and 6 genes.
The model file names no subsystems; reactions are grouped by the subsystem or pathway that their identifiers have in BiGG, VMH, KEGG or MetaCyc, so a group may be only a fragment of its pathway.

- H2O + Two linked disacharide pentapeptide and tripeptide murein units (uncrosslinked, middle of chain) → D-Alanine + Two linked disacharide tetrapeptide and tripeptide murein units (uncrosslinked, middle of chain) in the periplasm. Murein D,D-carboxypeptidase (murein5p3p) (periplasm) (EC 3.4.16.4), encoded by WP_030359362.1 or WP_087884338.1 or WP_087887334.1.
- 2 Undecaprenyl-diphospho-N-acetylmuramoyl-(N-acetylglucosamine)-L-ala-D-glu-meso-2,6-diaminopimeloyl-D-ala-D-ala [cytosol] → 2 H+ [cytosol] + 2 Undecaprenyl diphosphate [cytosol] + Two linked disacharide pentapeptide murein units (uncrosslinked, middle of chain) [periplasm]. Murein polymerizing transglycosylase, encoded by OO63_RS30740 or WP_087885210.1.
- Two linked disacharide pentapeptide murein units (uncrosslinked, middle of chain) → D-Alanine + Two disacharide linked murein units, pentapeptide crosslinked tetrapeptide (A2pm->D-ala) (middle of chain) in the periplasm. Murein crosslinking transpeptidase 1A:(A2pm->D-ala) (periplasm), encoded by mrdA.
- H2O + Two disacharide linked murein units, pentapeptide crosslinked tetrapeptide (A2pm->D-ala) (middle of chain) → D-Alanine + Two disacharide linked murein units, tetrapeptide corsslinked tetrapeptide (A2pm->D-ala) (middle of chain) in the periplasm. Murein D,D-carboxypeptidase (murein5px4p) (periplasm) (EC 3.4.16.4), encoded by WP_030359362.1 or WP_087884338.1 or WP_087887334.1.
- Two linked disacharide pentapeptide murein units (uncrosslinked, middle of chain) → D-Alanyl-D-alanine + Two disacharide linked murein units, pentapeptide corsslinked tripeptide (A2pm->A2pm) (middle of chain) in the periplasm. Murein crosslinking transpeptidase 1B:(A2pm->A2pm) (periplasm), encoded by mrdA.
- H2O + Two disacharide linked murein units, pentapeptide corsslinked tripeptide (A2pm->A2pm) (middle of chain) → D-Alanyl-D-alanine + Two disacharide linked murein units, tripeptide crosslinked tripeptide (A2pm->A2pm) (middle of chain) in the periplasm. Murein L,D-carboxypeptidase (murein5px3p) (periplasm) (EC 3.4.17.13), no gene assigned.
- H2O + Two linked disacharide pentapeptide murein units (uncrosslinked, middle of chain) → D-Alanine + Two linked disacharide pentapeptide and tetrapeptide murein units (uncrosslinked, middle of chain) in the periplasm. Murein D,D-carboxypeptidase (murein5p5p) (periplasm) (EC 3.4.16.4), encoded by WP_030359362.1 or WP_087884338.1 or WP_087887334.1.
- H2O + Two linked disacharide pentapeptide and tetrapeptide murein units (uncrosslinked, middle of chain) → D-Alanine + Two linked disacharide tetrapeptide murein units (uncrosslinked, middle of chain) in the periplasm. Murein D,D-carboxypeptidase (murein5p4p) (periplasm) (EC 3.4.16.4), encoded by WP_030359362.1 or WP_087884338.1 or WP_087887334.1.
- Undecaprenyl-diphospho-N-acetylmuramoyl-(N-acetylglucosamine)-L-ala-D-glu-meso-2,6-diaminopimeloyl-D-ala-D-ala [cytosol] + Two linked disacharide pentapeptide murein units (uncrosslinked, middle of chain) [periplasm] → H+ [cytosol] + Undecaprenyl diphosphate [cytosol] + Three linked disacharide pentapeptide murein units (uncrosslinked, middle of chain) [periplasm]. Murein polymerizing transglycosylase 2 (three linked units), no gene assigned.
- Three linked disacharide pentapeptide murein units (uncrosslinked, middle of chain) → 2 D-Alanine + Three disacharide linked murein units (pentapeptide crosslinked tetrapeptide (A2pm->D-ala) tetrapeptide corsslinked tetrapeptide (A2pm->D-ala)) (middle of chain) in the periplasm. Murein crosslinking transpeptidase 1A:(A2pm->D-ala) (periplasm), encoded by mrdA.
- H2O + Three disacharide linked murein units (pentapeptide crosslinked tetrapeptide (A2pm->D-ala) tetrapeptide corsslinked tetrapeptide (A2pm->D-ala)) (middle of chain) → D-Alanine + Three disacharide linked murein units (tetrapeptide crosslinked tetrapeptide (A2pm->D-ala) & tetrapeptide corsslinked tetrapeptide (A2pm->D-ala)) (middle of chain) in the periplasm. Murein D,D-carboxypeptidase (murein5px4px4p) (periplasm) (EC 3.4.16.4), encoded by WP_030359362.1 or WP_087884338.1 or WP_087887334.1.

Subsystem: Murein Biosynthesis